Alkane degradation in Stutzerimonas nosocomialis

Class: Hydrocarbon metabolism. Proteins placed by automatic annotation (unreviewed entries).

Other members. Genes: DN820_07070 (A0A5R9QG96)
